Organism: Proteus myxofaciens ATCC 19692. Proteins placed by automatic annotation (unreviewed entries).

Sub-pathway: IMP from hypoxanthine
Step 1 of 1: hypoxanthine phosphoribosyltransferase (EC 2.4.2.8). Genes: M983_2374 (A0A198FKR0)
  GMP + diphosphate = guanine + 5-phospho-alpha-D-ribose 1-diphosphate [RHEA:25424]
  IMP + diphosphate = hypoxanthine + 5-phospho-alpha-D-ribose 1-diphosphate [RHEA:17973]

Sub-pathway: IMP from inosine
Step 1 of 1: inosine kinase (EC 2.7.1.73). Genes: gsk (M983_1018, A0A198GC84)
  inosine + ATP = IMP + ADP + H(+) [RHEA:21140]
  guanosine + ATP = GMP + ADP + H(+) [RHEA:27710]

Pathway: IMP biosynthesis via salvage pathway (purine metabolism) in Proteus myxofaciens ATCC 19692.
